# Selenium Metabolism (SMP0464033, PW483158)

Organism: Prevotella disiens JCM 6334 = ATCC 29426
Category: Metabolite Pathway / Metabolic
Propagated by homology from SMP0001908

## Summary
The selenium metabolism begins with the introduction of selenate and selenite to the cytosol through a sulphate permease system. Once in the cell, selenate can be reduced to selenite through nitrate reductases A and Z. Selenite then interacts with glutathione and 2 hydrogen ions resulting in the release of 2 water molecules, a hydroxide molecule, a glutathione disulfide and a selenodiglutathione. The latter compound then reacts with NADPH+H resulting in the release of a NADP, a glutathione and a glutathioselenol. Glutathiolselenol can then be oxidize resulting in a a glutathiolselenol ion which can then interact with a water molecule resulting in a release of glutathion and selenium Glutathiolselenol can also react with NADPH and hydrogen ion resulting in a release of glutathione, NADP, a hydroxide molecule and a hydrogen selenide. This compound can react in a reversible reaction by being oxidized resulting in a hydrogen selenide ion . This compound can then be phosphorylated by interacting with an ATP and releasing a AMP, a phosphate and a selenophosphate.

## Reactions among these elements
1. Selenite => Selenic acid
2. Selenite => Selenodiglutathione
3. Selenodiglutathione => glutathioselenol
4. glutathioselenol => Hydrogen selenide
5. Selenodiglutathione + Glutathione => Oxidized glutathione + glutathioselenol
6. Selenite + 4 Glutathione + 2 Hydrogen Ion => Selenodiglutathione + Oxidized glutathione + 3 Water

## Compounds and other labels in the diagram
Adenosine monophosphate; Adenosine triphosphate; Electron; Glutathione; glutathioselenium; glutathioselenol; Hydrogen Ion; Hydrogen selenide; hydrogen selenide ion; Hydroxide; NADP; NADPH; Oxidized glutathione; Phosphate; Selenic acid; Selenite; Selenium; Selenodiglutathione; Selenophosphate; Water